Carnitine biosynthesis in Penicillium subrubescens

Class: Amine and polyamine biosynthesis. Proteins placed by automatic annotation (unreviewed entries).

Other members. Genes: PENSUB_12168 (A0A1Q5T0U8)
